# Pantothenate and CoA biosynthesis - Simkania negevensis
KEGG pathway sng00770
Organism: Simkania negevensis (Prokaryotes > Bacteria > Chlamydiota > Simkania)
Genes are placed on KEGG's reference pathway by orthology. The organism may not use every step.
Class: Metabolism > Metabolism of cofactors and vitamins

Reactions
  L-Valine <=> 3-Methyl-2-oxobutanoic acid. L-Valine + 2-Oxoglutarate <=> 3-Methyl-2-oxobutanoic acid + L-Glutamate (R01214, EC 2.6.1.42). Catalysed by branched-chain amino acid aminotransferase: ilvE-A (SNE_A03820), ilvE-B (SNE_A11940).
  Dephospho-CoA => CoA. ATP + Dephospho-CoA <=> ADP + CoA (R00130, EC 2.7.1.24). Catalysed by dephospho-CoA kinase: coaE (SNE_A22210).
  Pantetheine 4'-phosphate <=> Dephospho-CoA. Dephospho-CoA + H2O <=> Pantetheine 4'-phosphate + AMP (R03036, EC 3.6.1.9). Catalysed by nucleoside triphosphate diphosphatase: yabN (SNE_A08610).
  CoA + Apo-[acyl-carrier protein] => Acyl-carrier protein + Adenosine 3',5'-bisphosphate. CoA + Apo-[acyl-carrier protein] <=> Adenosine 3',5'-bisphosphate + Acyl-carrier protein (R01625, EC 2.7.8.7, 2.7.8.-). Catalysed by holo-[acyl-carrier protein] synthase: acpS (SNE_A08400); 4'-phosphopantetheinyl transferase: SNE_A00060.
